Pathway: ABC transporters - Pseudodesulfovibrio nedwellii
KEGG pathway pnw02010
Organism: Pseudodesulfovibrio nedwellii (Prokaryotes > Bacteria > Thermodesulfobacteriota > Pseudodesulfovibrio)
Genes are placed on KEGG's reference pathway by orthology. The organism may not use every step.
Class: Environmental Information Processing > Membrane transport

## Interactions and regulation (reference wiring, genes placed by orthology)
- Orthophosphate is linked to the complex of pstB + SYK_21630 [pstA] + pstC + SYK_21610 [pstS] (relation type not given).
- Molybdate/Tungstate is linked to the complex of SYK_30340 [wtpB] + SYK_30350 [wtpA] (relation type not given).
- Tungstate is linked to the complex of SYK_08750 [tupC] + SYK_08740 [tupB] + SYK_08730 [tupA] (relation type not given).
- L-Glutamine is linked to the complex of SYK_29040 [glnQ] + glnP + glnH (relation type not given).
- Spermidine/Putrescine is linked to the complex of potA_1/potA_2 + potB_1/potB_2 + potC + SYK_13340 [potD]/SYK_14290 [potD] (relation type not given).
- Molybdate is linked to the complex of modF + modC group (modC, SYK_13500 [modC], SYK_28660 [modC], SYK_30330 [modC]) + modB_1/modB_2/SYK_28650 [modB] + modA group (modA, SYK_13510 [modA], SYK_28640 [modA], SYK_30160 [modA]) (relation type not given).
- L-Cystine is linked to SYK_17890 [tcyA] (relation type not given).
- L-Amino acid is linked to the complex of bztD + SYK_01890 [aapM] + SYK_01900 [aapQ] + bztA (relation type not given).
- Lipoprotein is linked to the complex of lolD + SYK_08030 [lolC_E_F] (relation type not given).
- Putrescine is linked to SYK_13310 [potI] (relation type not given).
- L-Arginine/L-Lysine/L-Histidine is linked to the complex of SYK_07640 [artP] + SYK_07630 [artQ] (relation type not given).
- Lipopolysaccharide is linked to the complex of SYK_06450 [lptB] + SYK_05260 [lptG] + SYK_05250 [lptF] (relation type not given).
- Heme is linked to the complex of SYK_33080 [ccmA] + ccmB + ccmC (relation type not given).
- Maltose/Maltodextrin is linked to SYK_29260 [msmX] (relation type not given).
- Betaine/Choline/L-Proline is linked to the complex of SYK_15560 [proV] + SYK_15570 [proW] + proX/SYK_00700 [proX] (relation type not given).
- Galactose oligosaccharide/Cyclomaltodextrin/Maltodextrin is linked to SYK_29260 [msmX] (relation type not given).
- Hydroxyproline is linked to SYK_09270 [lhpP] (relation type not given).
- L-Valine/L-Leucine/L-Isoleucine is linked to the complex of livF group (livF, SYK_18500 [livF], SYK_20900 [livF], SYK_33170 [livF]) + livG group (livG, SYK_18550 [livG], SYK_20940 [livG], SYK_33160 [livG]) + livM group (livM, SYK_18520 [livM], SYK_20910 [livM], SYK_33150 [livM]) + braD group (braD, livH, SYK_18530 [livH], SYK_33140 [livH]) + SYK_18510 [livK] group (SYK_18510 [livK], SYK_20110 [livK], SYK_20930 [livK], SYK_28520 [livK], SYK_28970 [livK], SYK_30400 [livK], SYK_33130 [livK]) (relation type not given).
- Melibiose/Raffinose/Isomaltotriose is linked to the complex of SYK_29260 [msmX] + SYK_01330 [msmG] + SYK_01340 [msmF] + SYK_01350 [msmE] (relation type not given).
- Mannitol/D-Sorbitol is linked to SYK_29260 [msmX] (relation type not given).
- Sucrose/Maltose/alpha,alpha-Trehalose is linked to aglK/SYK_29260 [msmX] (relation type not given).
- Cellobiose is linked to SYK_29260 [msmX] (relation type not given).
- alpha-1,5-L-Arabinobiose/alpha-1,5-L-Arabinotriose/alpha-1,5-L-Arabinotetraose is linked to SYK_29260 [msmX] (relation type not given).
- Chitobiose is linked to SYK_29260 [msmX] (relation type not given).
- Phospholipid is linked to the complex of SYK_34380 [mlaF]/SYK_20160 [mlaF] + SYK_34390 [mlaE]/SYK_20170 [mlaE] + SYK_20140 [mlaC] + SYK_34370 [mlaD]/SYK_20150 [mlaD] (relation type not given).
- D-Glucose/D-Mannose is linked to the complex of SYK_29260 [msmX] + SYK_29290 [gtsC] + SYK_29280 [gtsB] + SYK_29270 [gtsA] (relation type not given).
- Adenosine/Inosine/Uridine is linked to the complex of SYK_07680 [bmpA]/SYK_29130 [bmpA] + SYK_07660 [nupC]/SYK_29100 [nupC] + SYK_07650 [nupA]/SYK_29120 [nupA] + SYK_07670 [nupB]/SYK_29110 [nupB] (relation type not given).
- Zinc cation is linked to the complex of SYK_30740 [znuC]/SYK_32680 [znuC] + SYK_30750 [znuB]/SYK_32690 [znuB] + SYK_23790 [znuA]/SYK_30730 [znuA] (relation type not given).
- AI-2/D-Ribose/D-Xylose is linked to the complex of rbsA + rbsC + SYK_30500 [rbsB] (relation type not given).
- Cobalt ion is linked to the complex of SYK_04160 [cbiQ] + cbiM + SYK_04150 [cbiO] (relation type not given).
- Nickel is linked to the complex of SYK_04160 [cbiQ] + cbiM + SYK_04150 [cbiO] + SYK_10930 [cbiK]/SYK_30710 [cbiK] (relation type not given).
- Biotin is linked to the complex of SYK_10880 [bioN] + SYK_10890 [bioM] + SYK_19270 [bioY] (relation type not given).
- Biotin is linked to SYK_19270 [bioY] (relation type not given).
- Glycerol is linked to the complex of SYK_00810 [glpS] + SYK_00780 [glpQ] + SYK_00790 [glpP] + SYK_00760 [glpV] + SYK_00800 [glpT] (relation type not given).

## Genes
- SYK_08730: tungsten ABC transporter substrate-binding protein [K05772]
- SYK_08740: ABC transporter permease [K05773]
- SYK_08750: ABC transporter ATP-binding protein [K06857; EC 7.3.2.6]
- SYK_30350: tungstate ABC transporter substrate-binding protein WtpA [K15495]
- SYK_30340: molybdenum ABC transporter permease [K15496]
- SYK_13510: hypothetical protein [K02020]
- modA (SYK_26910): molybdate ABC transporter substrate-binding protein [K02020]
- SYK_28640: molybdenum ABC transporter substrate-binding protein [K02020]
- SYK_30160: hypothetical protein [K02020]
- modB_1 (SYK_13520): molybdenum ABC transporter permease subunit [K02018]
- modB_2 (SYK_26920): molybdenum ABC transporter permease subunit [K02018]
- SYK_28650: molybdate ABC transporter permease [K02018]
- SYK_13500: ABC transporter [K02017; EC 7.3.2.5]
- modC (SYK_26900): molybdenum ABC transporter ATPase [K02017; EC 7.3.2.5]
- SYK_28660: ABC transporter ATPase [K02017; EC 7.3.2.5]
- SYK_30330: ABC transporter ATP-binding protein [K02017; EC 7.3.2.5]
- modF (SYK_12750): molybdate ABC transporter ATP-binding protein ModF [K05776]
- SYK_13340: ABC transporter [K11069]
- SYK_14290: putrescine-binding periplasmic protein [K11069]
- potC (SYK_14280): spermidine/putrescine ABC transporter permease PotC [K11070]
- potB_1 (SYK_13320): spermidine/putrescine ABC transporter permease PotB [K11071]
- potB_2 (SYK_14270): spermidine/putrescine ABC transporter permease PotB [K11071]
- potA_1 (SYK_13330): spermidine/putrescine import ATP-binding protein PotA [K11072; EC 7.6.2.11]
- potA_2 (SYK_14260): spermidine/putrescine import ATP-binding protein PotA [K11072; EC 7.6.2.11]
- SYK_13310: spermidine/putrescine ABC transporter permease [K11074]
- SYK_00700: hypothetical protein [K02002]
- proX (SYK_15580): glycine betaine ABC transporter substrate-binding protein [K02002]
- SYK_15570: glycine/betaine ABC transporter permease [K02001]
- SYK_15560: glycine betaine/L-proline ABC transporter ATP-binding protein [K02000; EC 7.6.2.9]
- SYK_29260: sugar ABC transporter ATP-binding protein [K10112; EC 7.5.2.-]
- SYK_01350: sugar ABC transporter substrate-binding protein [K10117]
- SYK_01340: ABC transporter permease [K10118]
- SYK_01330: sugar ABC transporter permease [K10119]
- aglK (SYK_01320): alpha-glucoside transport ATP-binding protein AglK [K10235]
- SYK_20140: toluene tolerance protein [K07323]
- SYK_34370: glycerophosphoryl diester phosphodiesterase [K02067]
- SYK_20150: outer membrane lipid asymmetry maintenance protein MlaD [K02067]
- SYK_34390: glycoprotein endopeptidase metalloprotease [K02066]
- SYK_20170: ABC transporter permease [K02066]
- SYK_34380: ABC transporter ATP-binding protein [K02065]
- SYK_20160: ABC transporter ATP-binding protein [K02065]
- SYK_07680: BMP family ABC transporter substrate-binding protein [K07335]
- SYK_29130: hypothetical protein [K07335]
- SYK_07670: ABC transporter permease [K23535]
- SYK_29110: ABC transporter permease [K23535]
- SYK_07660: ABC transporter permease [K23536]
- SYK_29100: ABC transporter permease [K23536]
- SYK_07650: branched chain amino acid ABC transporter ATP-binding protein [K23537]
- SYK_29120: ABC transporter [K23537]
- SYK_29270: sugar ABC transporter substrate-binding protein [K17315]
- SYK_29280: hypothetical protein [K17316]
- SYK_29290: sugar ABC transporter permease [K17317]
- SYK_30500: D-ribose ABC transporter substrate-binding protein [K10439]
- rbsC (SYK_30490): ribose ABC transporter permease [K10440]
- rbsA (SYK_30480): ribose import ATP-binding protein RbsA [K10441; EC 7.5.2.7]
- rbsD (SYK_30470): D-ribose pyranase [K06726; EC 5.4.99.62]
- SYK_00760: ABC transporter substrate-binding protein [K17321]
- SYK_00790: ABC transporter permease [K17322]
- SYK_00780: sugar ABC transporter permease [K17323]
- SYK_00810: ABC transporter [K17324]
- SYK_00800: ABC transporter ATP-binding protein [K17325]
- SYK_21610: phosphate ABC transporter substrate-binding protein [K02040]
- pstC (SYK_21620): phosphate transport system permease protein [K02037]
- SYK_21630: phosphate transport system permease protein PstA [K02038]
- pstB (SYK_25760): phosphate import ATP-binding protein PstB [K02036; EC 7.3.2.1]
- glnH (SYK_29060): amino acid ABC transporter substrate-binding protein [K10036]
- glnP (SYK_29050): glutamine ABC transporter permease [K10037]
- SYK_29040: glutamine ABC transporter ATP-binding protein [K10038; EC 7.4.2.1]
- bztA (SYK_01910): amino acid ABC transporter substrate-binding protein [K09969]
- SYK_01900: ABC transporter permease [K09970]
- SYK_01890: amino acid ABC transporter permease [K09971]
- bztD (SYK_01880): arginine ABC transporter ATP-binding protein [K09972; EC 7.4.2.1]
- SYK_17890: hypothetical protein [K02424]
- SYK_07640: basic amino acid ABC transporter substrate-binding protein [K23059]
- SYK_07630: glutamine ABC transporter permease [K17077]
- SYK_09270: amino acid ABC transporter substrate-binding protein [K23061]
- SYK_18510: branched-chain amino acid ABC transporter substrate-binding protein [K01999]
- SYK_20110: ABC transporter substrate-binding protein [K01999]
- SYK_20930: branched chain amino acid ABC transporter substrate-binding protein [K01999]
- SYK_28520: branched-chain amino acid ABC transporter substrate-binding protein [K01999]
- SYK_28970: hypothetical protein [K01999]
- SYK_30400: lipoprotein [K01999]
- SYK_33130: branched chain amino acid ABC transporter substrate-binding protein [K01999]
- SYK_18530: branched-chain amino acid ABC transporter permease [K01997]
- braD (SYK_20920): branched-chain amino acid ABC transporter permease [K01997]
- livH (SYK_28510): branched-chain amino acid ABC transporter permease [K01997]
- SYK_33140: branched-chain amino acid ABC transporter permease [K01997]
- SYK_18520: branched-chain amino acid ABC transporter permease [K01998]
- SYK_20910: hypothetical protein [K01998]
- livM (SYK_28500): branched-chain amino acid ABC transporter permease [K01998]
- SYK_33150: branched-chain amino acid ABC transporter permease [K01998]
- SYK_18550: ABC transporter ATP-binding protein [K01995]
- SYK_20940: ABC transporter ATP-binding protein [K01995]
- livG (SYK_28490): ABC transporter ATP-binding protein [K01995]
- SYK_33160: ABC transporter ATP-binding protein [K01995]
- SYK_18500: ABC transporter ATP-binding protein [K01996]
- SYK_20900: ABC transporter ATP-binding protein [K01996]
- livF (SYK_28480): ABC transporter ATP-binding protein [K01996]
- SYK_33170: ABC transporter ATP-binding protein [K01996]
- SYK_23790: cation ABC transporter substrate-binding protein [K09815]
- SYK_30730: ABC transporter substrate-binding protein [K09815]
- SYK_30750: zinc ABC transporter permease [K09816]
- SYK_32690: membrane protein [K09816]
- SYK_30740: manganese ABC transporter ATP-binding protein [K09817; EC 7.2.2.20]
- SYK_32680: cation ABC transporter ATP-binding protein [K09817; EC 7.2.2.20]
- cbiM (SYK_17620): cobalt transporter CbiM [K02007]
- SYK_04160: cobalt ECF transporter T component CbiQ [K02008]
- SYK_04150: putative ABC transporter ATP-binding protein [K02006]
- SYK_10930: ATP-dependent DNA ligase [K10094]
- SYK_30710: ABC transporter substrate-binding protein [K10094]
- SYK_17610: hypothetical protein [K16915]
- SYK_19270: biotin biosynthesis protein BioY [K03523]
- SYK_10880: hypothetical protein [K16783]
- SYK_10890: ABC transporter [K16784; EC 7.6.2.-]
- SYK_08030: ABC transporter permease [K09808]
- lolD (SYK_08020): lipoprotein-releasing system ATP-binding protein LolD [K09810; EC 7.6.2.-]
- ccmC (SYK_33100): cytochrome C biogenesis protein CcmC [K02195]
- ccmB (SYK_33090): cytochrome C biogenesis protein CcmB [K02194]
- SYK_33080: ABC transporter ATP-binding protein [K02193; EC 7.6.2.5]
- SYK_05250: LPS export ABC transporter permease LptF [K07091]
- SYK_05260: permease [K11720]
- SYK_06450: ABC transporter ATP-binding protein [K06861; EC 7.5.2.5]
- ftsX (SYK_23450): cell division protein FtsX [K09811]
- SYK_23460: cell division ATP-binding protein FtsE [K09812]
- SYK_09370: ABC transporter ATP-binding protein [K11085; EC 7.5.2.6]
- SYK_14700: ABC transporter [K12541]
